# Galactose metabolism - Devosia rhodophyticola
KEGG pathway drp00052
Organism: Devosia rhodophyticola (Prokaryotes > Bacteria > Alphaproteobacteria > Devosia)
Genes are placed on KEGG's reference pathway by orthology. The organism may not use every step.
Class: Metabolism > Carbohydrate metabolism

Galactonate degradation, De Ley-Doudoroff pathway, galactonate => glycerate-3P (module M00552, complete in this genome)
1) D-Galactonate => 2-Dehydro-3-deoxy-D-galactonate. D-Galactonate <=> 2-Dehydro-3-deoxy-D-galactonate + H2O (R03033, EC 4.2.1.6). Catalysed by galactonate dehydratase: PSQ90_13160, dgoD (PSQ90_14880).
2) 2-Dehydro-3-deoxy-D-galactonate => 2-Dehydro-3-deoxy-6-phospho-D-galactonate. ATP + 2-Dehydro-3-deoxy-D-galactonate <=> ADP + 2-Dehydro-3-deoxy-6-phospho-D-galactonate (R03387, EC 2.7.1.58). Catalysed by 2-dehydro-3-deoxygalactonokinase: PSQ90_16935.
3) 2-Dehydro-3-deoxy-6-phospho-D-galactonate => D-Glyceraldehyde 3-phosphate. 2-Dehydro-3-deoxy-6-phospho-D-galactonate <=> Pyruvate + D-Glyceraldehyde 3-phosphate (R01064, EC 4.1.2.21). Catalysed by 2-dehydro-3-deoxyphosphogalactonate aldolase: PSQ90_16940.
4) D-Glyceraldehyde 3-phosphate => 3-Phospho-D-glyceroyl phosphate. D-Glyceraldehyde 3-phosphate + Orthophosphate + NAD+ <=> 3-Phospho-D-glyceroyl phosphate + NADH + H+ (R01061, EC 1.2.1.12). Catalysed by glyceraldehyde 3-phosphate dehydrogenase (phosphorylating): gap (PSQ90_11435).
5) 3-Phospho-D-glyceroyl phosphate => 3-Phospho-D-glycerate. ATP + 3-Phospho-D-glycerate <=> ADP + 3-Phospho-D-glyceroyl phosphate (R01512, EC 2.7.2.3). Catalysed by phosphoglycerate kinase: PSQ90_11430.

Galactose degradation, Leloir pathway, galactose => alpha-D-glucose-1P (module M00632, partly present)
1) D-Galactose <=> alpha-D-Galactose (R10619, EC 5.1.3.3). Catalysed by aldose 1-epimerase: PSQ90_07915, PSQ90_14890.
2) alpha-D-Galactose => alpha-D-Galactose 1-phosphate. Reaction R01092. No gene is listed for this step.
3) alpha-D-Galactose 1-phosphate + UDP-glucose <=> UDP-alpha-D-galactose + D-Glucose 1-phosphate. Reaction R00955. No gene is listed for this step.
4) UDP-alpha-D-galactose <=> UDP-glucose. UDP-glucose <=> UDP-alpha-D-galactose (R00291, EC 5.1.3.2). Catalysed by UDP-glucose 4-epimerase: PSQ90_01900, galE (PSQ90_11045).

Further reactions
D-Tagatose 1,6-bisphosphate <=> Glycerone phosphate + D-Glyceraldehyde 3-phosphate (R01069, EC 4.1.2.40). Catalysed by tagatose 1,6-diphosphate aldolase: PSQ90_02080.
D-Tagatose 6-phosphate <=> D-Fructose 6-phosphate (R11623, EC 5.1.3.40). Catalysed by D-tagatose 6-phosphate 4-epimerase: PSQ90_10535.
D-Galactose => D-Galactono-1,4-lactone. D-Galactose + NAD+ <=> D-Galactono-1,4-lactone + NADH + H+ (R01094, EC 1.1.1.48). Catalysed by D-galactose 1-dehydrogenase: PSQ90_06160.
D-Galactose => D-Galactono-1,4-lactone. D-Galactose + NADP+ <=> D-Galactono-1,4-lactone + NADPH + H+ (R01097, EC 1.1.1.48). Catalysed by D-galactose 1-dehydrogenase: PSQ90_06160.
Lactose => alpha-D-Glucose + D-Galactose. Lactose + H2O <=> alpha-D-Glucose + D-Galactose (R01678, EC 3.2.1.23). Catalysed by beta-galactosidase: PSQ90_15460.
Galactan => D-Galactose. Galactan + H2O <=> D-Galactose + Galactan (R01105, EC 3.2.1.23). Catalysed by beta-galactosidase: PSQ90_15460; beta-galactosidase: PSQ90_01420.
alpha-D-Galactosyl-(1->3)-1D-myo-inositol <=> D-Galactose + myo-Inositol. alpha-D-Galactosyl-(1->3)-1D-myo-inositol + H2O <=> myo-Inositol + D-Galactose (R01194, EC 3.2.1.22). Catalysed by alpha-galactosidase: PSQ90_11800, PSQ90_11810; alpha-galactosidase: PSQ90_14875.
Raffinose => Sucrose. Raffinose + H2O <=> D-Galactose + Sucrose (R01103, EC 3.2.1.22). Catalysed by alpha-galactosidase: PSQ90_11800, PSQ90_11810; alpha-galactosidase: PSQ90_14875.
Sucrose => D-Glucose + D-Fructose. Sucrose + H2O <=> D-Fructose + D-Glucose (R00801, EC 3.2.1.20). Catalysed by alpha-glucosidase: PSQ90_04050, PSQ90_04100.
Melibiose => D-Galactose + D-Glucose. Melibiose + H2O <=> D-Galactose + D-Glucose (R01101, EC 3.2.1.22). Catalysed by alpha-galactosidase: PSQ90_11800, PSQ90_11810; alpha-galactosidase: PSQ90_14875.
Stachyose => D-Galactose + Raffinose. Stachyose + H2O <=> Raffinose + D-Galactose (R03634, EC 3.2.1.22). Catalysed by alpha-galactosidase: PSQ90_11800, PSQ90_11810; alpha-galactosidase: PSQ90_14875.
D-Gal alpha 1->6D-Gal alpha 1->6D-Glucose => Melibiose + D-Galactose. D-Gal alpha 1->6D-Gal alpha 1->6D-Glucose + H2O <=> D-Galactose + Melibiose (R05549, EC 3.2.1.22). Catalysed by alpha-galactosidase: PSQ90_11800, PSQ90_11810; alpha-galactosidase: PSQ90_14875.
D-Glucose 1-phosphate <=> UDP-glucose. UTP + D-Glucose 1-phosphate <=> Diphosphate + UDP-glucose (R00289, EC 2.7.7.9). Catalysed by UTP--glucose-1-phosphate uridylyltransferase: galU (PSQ90_11040).
D-Glucose 1-phosphate <=> alpha-D-Glucose 6-phosphate (R00959, EC 5.4.2.2). Catalysed by phosphoglucomutase: PSQ90_13490.
3-beta-D-Galactosyl-sn-glycerol <=> Glycerol + D-Galactose. 3-beta-D-Galactosyl-sn-glycerol + H2O <=> D-Galactose + Glycerol (R01104, EC 3.2.1.22). Catalysed by alpha-galactosidase: PSQ90_11800, PSQ90_11810; alpha-galactosidase: PSQ90_14875.
Epimelibiose <=> D-Mannose + D-Galactose. Epimelibiose + H2O <=> D-Mannose + D-Galactose (R01329, EC 3.2.1.22). Catalysed by alpha-galactosidase: PSQ90_11800, PSQ90_11810; alpha-galactosidase: PSQ90_14875.
Melibiitol <=> D-Sorbitol + D-Galactose. Melibiitol + H2O <=> D-Sorbitol + D-Galactose (R02926, EC 3.2.1.22). Catalysed by alpha-galactosidase: PSQ90_11800, PSQ90_11810; alpha-galactosidase: PSQ90_14875.

Modules complete in this genome
Galactonate degradation, De Ley-Doudoroff pathway, galactonate => glycerate-3P (M00552)
